Lactobacillus sp. Marseille-P3519 strain Marseille-P3519 (Tjmoutinho/Lactobacillus): Anthocyanin biosynthesis
Organism: Lactobacillus sp.
6 reactions and 1 gene.
The model file names no subsystems; reactions are grouped by the subsystem or pathway that their identifiers have in BiGG, VMH, KEGG or MetaCyc, so a group may be only a fragment of its pathway.

- 4-Coumaroyl-CoA + Pelargonin <-> CoA + Pelargonidin 3-O-beta-D-glucoside 5-O-(6-coumaroyl-beta-D-glucoside) in the cytosol. hydroxycinnamoyl-CoA:anthocyanidin 3,5-diglucoside 5-O-glucoside-6'''-O-hydroxycinnamoyltransferase (EC 2.3.1.153), encoded by 1926284_._3_._peg_._1742.
- Caffeoyl-CoA + Cyanin <-> CoA + Cyanidin 3-glucoside 5-caffeoylglucoside in the cytosol. hydroxycinnamoyl-CoA:anthocyanidin 3,5-diglucoside 5-O-glucoside-6'''-O-hydroxycinnamoyltransferase (EC 2.3.1.153), encoded by 1926284_._3_._peg_._1742.
- Caffeoyl-CoA + Delphin <-> CoA + Delphinidin 3-glucoside 5-caffoyl-glucoside in the cytosol. hydroxycinnamoyl-CoA:anthocyanidin 3,5-diglucoside 5-O-glucoside-6'''-O-hydroxycinnamoyltransferase (EC 2.3.1.153), encoded by 1926284_._3_._peg_._1742.
- 4-Coumaroyl-CoA + Delphin <-> CoA + Delphinidin 3-O-beta-D-glucoside 5-O-(6-coumaroyl-beta-D-glucoside) in the cytosol. hydroxycinnamoyl-CoA:anthocyanidin 3,5-diglucoside 5-O-glucoside-6'''-O-hydroxycinnamoyltransferase (EC 2.3.1.153), encoded by 1926284_._3_._peg_._1742.
- Caffeoyl-CoA + Pelargonin <-> CoA + Pelargonidin 3-glucoside 5-caffeoylglucoside in the cytosol. hydroxycinnamoyl-CoA:anthocyanidin 3,5-diglucoside 5-O-glucoside-6'''-O-hydroxycinnamoyltransferase (EC 2.3.1.153), encoded by 1926284_._3_._peg_._1742.
- 4-Coumaroyl-CoA + Cyanin <-> CoA + Cyanidin 3-O-beta-D-glucoside 5-O-(6-coumaroyl-beta-D-glucoside) in the cytosol. hydroxycinnamoyl-CoA:anthocyanidin 3,5-diglucoside 5-O-glucoside-6'''-O-hydroxycinnamoyltransferase (EC 2.3.1.153), encoded by 1926284_._3_._peg_._1742.